One subsystem of EMBL GEMs Prevotella marshii DSM 16973 JCM 13450, a genome-scale metabolic model of Prevotella marshii DSM 16973 JCM 13450: 5 reactions and 2 genes.
The model file names no subsystems; reactions are grouped by the subsystem or pathway that their identifiers have in BiGG, VMH, KEGG or MetaCyc, so a group may be only a fragment of its pathway.

1. 4 hydroxyphenylacetate 3 monooxygenase FADH2, EC 1.14.14.9
   FADH2 + O2 + 4-Hydroxyphenylacetate → FAD + H2O + 3-4-Dihydroxyphenylacetate  (cytosol)
   Genes: WP_006947719.1

2. 3 4 dihydroxyphenylacetate 2 3 dioxygenase, EC 1.13.11.15
   O2 + 3-4-Dihydroxyphenylacetate → H+ + 2-Hydroxy-5-carboxymethylmuconate-Semialdehyde  (cytosol)

3. 5 carboxy 2 oxohept 3 enedioate decarboxylation
   H+ + 5-Carboxy-2-oxohept-3-enedioate → CO2 + 2-Hydroxyhepta-2-4-dienedioate  (cytosol)
   Genes: WP_006949501.1

4. 2hh24dd hydratase
   H2O + 2-Hydroxyhepta-2-4-dienedioate → 4-Hydroxy-2-ketopimelate  (cytosol)

5. 4h2kpi Lyase, EC 4.1.2.52
   4-Hydroxy-2-ketopimelate → Pyruvate + Succinic semialdehyde  (cytosol)

Genes: WP_006947719.1, WP_006949501.1

Subsystem: 4 hydroxyphenylacetate catabolism